Pyridoxal 5'-phosphate biosynthesis in Bifidobacterium pseudolongum PV8-2

Class: Cofactor biosynthesis. Proteins placed by automatic annotation (unreviewed entries).

Member: pyridoxal 5'-phosphate synthase (glutamine hydrolyzing) (EC 4.3.3.6). Genes: pdxS (AH67_07530, A0A0A7I938)
  aldehydo-D-ribose 5-phosphate + D-glyceraldehyde 3-phosphate + L-glutamine = pyridoxal 5'-phosphate + L-glutamate + phosphate + 3 H2O + H(+) [RHEA:31507]
Member: pyridoxal 5'-phosphate synthase (glutamine hydrolyzing) (EC 4.3.3.6); glutaminase (EC 3.5.1.2). Genes: pdxT (AH67_07535, A0A0A7ID89)
  aldehydo-D-ribose 5-phosphate + D-glyceraldehyde 3-phosphate + L-glutamine = pyridoxal 5'-phosphate + L-glutamate + phosphate + 3 H2O + H(+) [RHEA:31507]
  L-glutamine + H2O = L-glutamate + NH4(+) [RHEA:15889]
